Phosphatidylglycerol biosynthesis in Photobacterium frigidiphilum

Class: Phospholipid metabolism. Proteins placed by automatic annotation (unreviewed entries).

Sub-pathway: phosphatidylglycerol from CDP-diacylglycerol
Step 2 of 2: phosphatidylglycerophosphatase (EC 3.1.3.27). Genes: C9J12_14625 (A0A2T3JF30)
  a 1,2-diacyl-sn-glycero-3-phospho-(1'-sn-glycero-3'-phosphate) + H2O = a 1,2-diacyl-sn-glycero-3-phospho-(1'-sn-glycerol) + phosphate [RHEA:33751]
